One subsystem of Gut microbiome atlas model msp_1493, a genome-scale metabolic model of unclassified Bacteroides (metagenomic species pangenome msp_1493): 11 reactions.
The model file names no subsystems; reactions are grouped by the subsystem or pathway that their identifiers have in BiGG, VMH, KEGG or MetaCyc, so a group may be only a fragment of its pathway.

1. 3-Deoxy-D-manno-octulosonate-8-phosphate 8-phosphohydrolase, EC 3.1.3.45
   H2O + 3-Deoxy-D-manno-octulosonate8-phosphate => Phosphate + H+ + KDO  (cytosol)

2. CTP:3-deoxy-D-manno-octulosonate cytidylyltransferase, EC 2.7.7.38
   CTP + KDO => PPi + CMP-KDO  (cytosol)

3. 3-deoxy-D-manno-octulosonic acid transferase, EC 2.-.-.-
   CMP-KDO + Lipid IV(A) <=> CMP + KDO-lipid IV(A)  (cytosol)

4. 3-deoxy-D-manno-octulosonic acid transferase, EC 2.-.-.-
   CMP-KDO + KDO-lipid IV(A) <=> CMP + kdo2-lipid iva  (cytosol)

5. Endotoxin Synthesis (lauroyl transferase), EC 2.3.1.-
   kdo2-lipid iva + Dodecanoyl-ACP => Lauroyl-KDO2-lipid IV(A) + ACP  (cytosol)

6. (R)-3-Hydroxytetradecanoly-[acyl-carrier-protein]:UDP-N-acetyl-, EC 2.3.1.129
   UDP-N-acetylglucosamine + HMA => UDP-3-O-(beta-hydroxymyristoyl)-N-acetylglucosamine + ACP  (cytosol)

7. UDP-3-O-acetylglucosamine deacetylase, EC 3.5.1.-
   H2O + UDP-3-O-(beta-hydroxymyristoyl)-N-acetylglucosamine => Acetate + UDP-3-O-(beta-hydroxymyristoyl)-D-glucosamine  (cytosol)

8. UDP-3-O-(3-hydroxymyristoyl)glucosamine acyltransferase, EC 2.3.1.-
   UDP-3-O-(beta-hydroxymyristoyl)-D-glucosamine + HMA => H+ + UDP-2,3-bis(3-hydroxytetradecanoyl)glucosamine + ACP  (cytosol)

9. UDP-2,3-bis(3-hydroxytetradecanoyl)glucosamine diphosphatase, EC 3.6.1.-
   H2O + UDP-2,3-bis(3-hydroxytetradecanoyl)glucosamine => UMP + Lipid X  (cytosol)

10. UDP-2,3-bis(3-hydroxytetradecanoyl)-beta-D-glucosamine:2,3-bis-(3-, EC 2.4.1.182
   UDP-2,3-bis(3-hydroxytetradecanoyl)glucosamine + Lipid X <=> UDP + Lipid A disaccharide  (cytosol)

11. ATP:2,3,2',3'-tetrakis(3-hydroxytetradecanoyl)-D-glucosaminyl-beta-, EC 2.7.1.130
   ATP + Lipid A disaccharide => ADP + Lipid IV(A)  (cytosol)

Subsystem: Lipopolysaccharide biosynthesis